Lysosome - Carica papaya (papaya)
KEGG pathway cpap04142
Organism: Carica papaya (papaya) (Eukaryotes > Plants > Eudicots > Papaya family)
The steps and any description are KEGG's general ones. This genome's genes are matched to them by orthology.
Class: Cellular Processes > Transport and catabolism

[Genes]
110819237: LOW QUALITY PROTEIN: clathrin heavy chain 1-like [K04646]
ALPHA-ADR (110815572): AP-2 complex subunit alpha-1-like [K11824]
110807411: LOW QUALITY PROTEIN: AP-2 complex subunit mu [K11826]
110814160: AP-2 complex subunit sigma-like [K11827]
110818288: AP-2 complex subunit sigma [K11827]
DELTA-ADR (110823205): AP-3 complex subunit delta [K12396]
PAT2 (110824266): AP3-complex subunit beta-A [K12397]
ZIP4 (110815520): AP-3 complex subunit mu isoform X1 [K12398]
110822235: AP-3 complex subunit sigma [K12399]
BLOS1 (110823683): biogenesis of lysosome-related organelles complex 1 subunit 1 [K20185]
BLOS2 (110820176): biogenesis of lysosome-related organelles complex 1 subunit 2 [K16750]
110813086: LOW QUALITY PROTEIN: AP-1 complex subunit gamma-2 [K12391]
110813139: AP-1 complex subunit mu-2 isoform X1 [K12393]
110816834: LOW QUALITY PROTEIN: AP-1 complex subunit mu-2-like [K12393]
110816713: AP-1 complex subunit sigma-1-like [K12394]
110821054: AP-1 complex subunit sigma-2 [K12394]
110818494: AP-4 complex subunit epsilon [K12400]
110818721: AP-4 complex subunit mu [K12402]
110812432: AP-4 complex subunit sigma [K12403]
110813654: LOW QUALITY PROTEIN: uncharacterized protein LOC110813654 [K19022]
110819848: LOW QUALITY PROTEIN: AP-5 complex subunit mu-like [K19023]
110812908: uncharacterized protein LOC110812908 [K19026]
110806630: uncharacterized protein LOC110806630 [K19027]
MAG1 (110824323): vacuolar protein sorting-associated protein 29 [K18467]
110818043: vacuolar protein sorting-associated protein 35B-like isoform X1 [K18468]
110822221: vacuolar protein sorting-associated protein 35A-like [K18468]
110823507: vacuolar protein sorting-associated protein 26A [K18466]
RAB7A (110806916): ras-related protein Rab7-like [K07897; EC 3.6.5.2]
RAB7B (110813744): ras-related protein Rab7 [K07897; EC 3.6.5.2]
110818158: ras-related protein Rab7 [K07897; EC 3.6.5.2]
110807980: V-type proton ATPase catalytic subunit A [K02145; EC 7.1.2.2]
110818953: V-type proton ATPase subunit B 2-like [K02147]
110818960: V-type proton ATPase subunit B 2 [K02147]
DET3 (110813053): V-type proton ATPase subunit C [K02148]
110815087: V-type proton ATPase subunit D [K02149]
110809449: V-type proton ATPase subunit E-like [K02150]
110809672: V-type proton ATPase subunit F [K02151]
VMA10 (110818583): V-type proton ATPase subunit G-like [K02152]
110823859: V-type proton ATPase subunit G1-like [K02152]
110816006: V-type proton ATPase subunit H [K02144]
VHA-A2 (110808183): V-type proton ATPase subunit a3-like [K02154]
VHA-A1 (110808541): V-type proton ATPase subunit a1 [K02154]
110825463: V-type proton ATPase subunit a3-like [K02154]
110811363: V-type proton ATPase subunit c''2 [K03661]
110808211: V-type proton ATPase 16 kDa proteolipid subunit [K02155]
110822421: V-type proton ATPase 16 kDa proteolipid subunit [K02155]
110823663: V-type proton ATPase subunit c2-like [K02155]
110820273: V-type proton ATPase subunit d2 [K02146]
110820593: V-type proton ATPase subunit e1 [K02153]
110811009: uncharacterized protein LOC110811009 [K24155]
110807180: uncharacterized protein LOC110807180 [K24738]
110806422: vesicle-associated membrane protein 711 [K08515]
VAMP714 (110806853): vesicle-associated membrane protein 714 [K08515]
VAMP726 (110813999): putative vesicle-associated membrane protein 726 [K08515]
VAMP727 (110814528): vesicle-associated membrane protein 727 [K08515]
110815649: vesicle-associated membrane protein 713-like [K08515]
110821711: vesicle-associated membrane protein 722 [K08515]
ARLA1A (110809790): ADP-ribosylation factor-like protein 8c [K07955]
110810422: ADP-ribosylation factor-like protein 8a [K07955]
110822236: LOW QUALITY PROTEIN: ADP-ribosylation factor-like protein 8a [K07955]
VPS11 (110806532): vacuolar protein-sorting-associated protein 11 homolog [K20179]
VCL1 (110818852): protein VACUOLELESS1 isoform X1 [K20180]
110816955: LOW QUALITY PROTEIN: vacuolar protein sorting-associated protein 18 homolog [K20181]
ATVPS33 (110809946): vacuolar protein-sorting-associated protein 33 homolog [K20182]
EMB2754 (110811538): LOW QUALITY PROTEIN: vam6/Vps39-like protein [K20183]
110815553: vacuolar protein sorting-associated protein 41 homolog [K20184]
TOR (110821135): LOW QUALITY PROTEIN: serine/threonine-protein kinase TOR-like [K07203; EC 2.7.11.1]
110811611: regulatory-associated protein of TOR 1-like [K07204]
110811278: protein LST8 homolog isoform X1 [K08266]
EMB2423 (110814714): LOW QUALITY PROTEIN: uncharacterized protein LOC110814714 [K11137]
110816868: uncharacterized protein LOC110816868 [K20403]
110810600: LOW QUALITY PROTEIN: TLD domain-containing protein 1-like [K27947]
110812029: phosphoinositide phosphatase SAC4 [K22913; EC 3.1.3.-]
ATSAC1 (110813249): LOW QUALITY PROTEIN: phosphoinositide phosphatase SAC1-like [K22913; EC 3.1.3.-]
110818476: phosphoinositide phosphatase SAC2 [K22913; EC 3.1.3.-]
FAB1D (110813237): putative 1-phosphatidylinositol-3-phosphate 5-kinase FAB1D [K00921; EC 2.7.1.150]
FAB1C (110813334): LOW QUALITY PROTEIN: putative 1-phosphatidylinositol-3-phosphate 5-kinase FAB1C [K00921; EC 2.7.1.150]
FAB1B (110818374): 1-phosphatidylinositol-3-phosphate 5-kinase FAB1B [K00921; EC 2.7.1.150]
110813587: metal transporter Nramp5-like [K21398]
110818775: LOW QUALITY PROTEIN: metal transporter Nramp2-like [K21398]
110822240: metal transporter Nramp3-like [K21398]
CLC-B (110807415): chloride channel protein CLC-b [K05016]
CLC-D (110814083): LOW QUALITY PROTEIN: chloride channel protein CLC-d-like [K05016]
110814786: chloride channel protein CLC-c-like [K05016]
110815671: putative chloride channel-like protein CLC-g [K05016]
110826305: LOW QUALITY PROTEIN: chloride channel protein CLC-c-like [K05016]
110818030: Niemann-Pick C1 protein-like [K12385]
110808326: LOW QUALITY PROTEIN: uncharacterized protein LOC110808326 [K19525]
110810865: putative vacuolar protein sorting-associated protein 13A [K19525]
110810873: uncharacterized protein LOC110810873 isoform X1 [K19525]
110807529: oxysterol-binding protein-related protein 3A-like [K20456]
ORP3C (110812107): oxysterol-binding protein-related protein 3C [K20456]
ORP2A (110814106): LOW QUALITY PROTEIN: oxysterol-binding protein-related protein 2A-like [K20456]
110816652: oxysterol-binding protein-related protein 1C isoform X1 [K20456]
ORP1D (110817102): LOW QUALITY PROTEIN: oxysterol-binding protein-related protein 1D [K20456]
ENT1 (110813161): equilibrative nucleotide transporter 1 [K15014]
110815685: equilibrative nucleotide transporter 8 [K15014]
110817040: equilibrative nucleotide transporter 3-like isoform X1 [K15014]
110817817: equilibrative nucleotide transporter 3-like [K15014]
ANT1 (110806377): amino acid transporter ANT1 [K14209]
110822465: amino acid transporter AVT3A-like [K14209]
110824916: amino acid transporter AVT3C-like [K14209]
110808381: protein NRT1/ PTR FAMILY 7.3-like [K14638]
110810046: protein NRT1/ PTR FAMILY 8.1-like [K14638]
110810807: LOW QUALITY PROTEIN: protein NRT1/ PTR FAMILY 8.2-like [K14638]
110810814: protein NRT1/ PTR FAMILY 8.1-like [K14638]
110814235: protein NRT1/ PTR FAMILY 8.1-like [K14638]
110814245: protein NRT1/ PTR FAMILY 8.1-like [K14638]
110823643: protein NRT1/ PTR FAMILY 8.3-like [K14638]
110809005: cystinosin homolog [K12386]
110809009: LOW QUALITY PROTEIN: cystinosin homolog [K12386]
110814176: LOW QUALITY PROTEIN: cathepsin B-like protease 2 [K01363; EC 3.4.22.1]
110808204: probable cysteine protease RD19B [K01373; EC 3.4.22.41]
110814564: probable cysteine protease RD19D [K01373; EC 3.4.22.41]
110825991: LOW QUALITY PROTEIN: cysteine proteinase 15A-like [K01373; EC 3.4.22.41]
110817702: thiol protease aleurain-like [K01366; EC 3.4.22.16]
DELTA-VPE (110807338): vacuolar-processing enzyme [K01369; EC 3.4.22.34]
BETA-VPE (110817536): vacuolar-processing enzyme [K01369; EC 3.4.22.34]
110809293: alpha-N-acetylglucosaminidase isoform X1 [K01205; EC 3.2.1.50]
CYL1 (110816840): alpha-N-acetylglucosaminidase-like isoform X1 [K01205; EC 3.2.1.50]
110816841: alpha-N-acetylglucosaminidase-like isoform X1 [K01205; EC 3.2.1.50]
FUC1 (110813475): alpha-L-fucosidase 1 isoform X1 [K01206; EC 3.2.1.51]
110823561: alpha-L-fucosidase 1-like [K01206; EC 3.2.1.51]
HEXO2 (110806786): beta-hexosaminidase 2 [K12373; EC 3.2.1.52]
MPL1 (110807440): triacylglycerol lipase 2 [K01052; EC 3.1.1.13]
110808843: triacylglycerol lipase 2-like [K01052; EC 3.1.1.13]
110808844: triacylglycerol lipase 2-like [K01052; EC 3.1.1.13]
110810496: triacylglycerol lipase 1 [K01052; EC 3.1.1.13]
110823269: purple acid phosphatase 17-like [K14379; EC 3.1.3.2]
110823470: purple acid phosphatase 3-like isoform X1 [K14379; EC 3.1.3.2]
110823750: purple acid phosphatase 3-like [K14379; EC 3.1.3.2]
110823872: purple acid phosphatase 4-like [K14379; EC 3.1.3.2]
110820541: probable isoaspartyl peptidase/L-asparaginase 3 isoform X1 [K01444; EC 3.5.1.26]
110811608: prosaposin isoform X1 [K12382]
110810764: LOW QUALITY PROTEIN: palmitoyl-protein thioesterase 1 [K01074; EC 3.1.2.22]
110811435: palmitoyl-protein thioesterase 1-like [K01074; EC 3.1.2.22]
110811440: palmitoyl-protein thioesterase 1-like [K01074; EC 3.1.2.22]
GILP (110809414): GSH-induced LITAF domain protein [K29044]
